Lipids in Nocardia brasiliensis ATCC 700358 HUJEG 1
Subsystem of EMBL GEMs Nocardia brasiliensis ATCC 700358 HUJEG 1, a genome-scale metabolic model of Nocardia brasiliensis ATCC 700358 HUJEG 1. It holds 6 reactions and 7 genes.
The model file names no subsystems; reactions are grouped by the subsystem or pathway that their identifiers have in BiGG, VMH, KEGG or MetaCyc, so a group may be only a fragment of its pathway.

reaction | equation | compartment | EC | gene rule | PMID
ACACT5r_1: Acetyl CoA C acyltransferase  decanoyl CoA | Acetyl-CoA + Decanoyl CoA <-> 3-Oxododecanoyl-CoA + CoA | cytosol | 2.3.1.16 | WP_014988099.1 | -
ACACT6r_1: Acetyl CoA C acyltransferase  dodecanoyl CoA | Acetyl-CoA + Dodecanoyl CoA n C120CoA <-> 3-Oxotetradecanoyl-CoA + CoA | cytosol | - | WP_014988099.1 | -
ACOAD20: Acyl CoA dehydrogenase  2 methylbutnoyl CoA | O2 + 2 2-Methylbutanoyl-CoA -> 2 H2O + 2 Trans-2-Methylbut-2-enoyl-CoA | cytosol | 1.3.99.2 | WP_014984086.1 or WP_014988391.1 | -
ACOAD4_1: Acyl CoA dehydrogenase  decanoyl CoA | NAD+ + Decanoyl CoA <-> Trans-Dec-2-enoyl-CoA + H+ + NADH | cytosol | 1.1.1, 1.3.99.3 | WP_014981628.1 or WP_014981991.1 | -
ACOAD5_1: Acyl CoA dehydrogenase  dodecanoyl CoA | NAD+ + Dodecanoyl CoA n C120CoA <-> H+ + NADH + Trans Dodec 2 enoyl CoA | cytosol | - | WP_014981628.1 or WP_014981991.1 | -
KAS2: B-ketoacyl synthetase (n-C14:0) | Acetyl-CoA + 17 H+ + 6 Malonyl-CoA + 12 NADPH -> 6 CO2 + 7 CoA + 5 H2O + 12 NADP+ + Tetradecanoate (n-C14:0) | cytosol | 2.3.1.41 | WP_014982308.1 and WP_014989001.1 | -

Genes: WP_014988099.1, WP_014984086.1, WP_014988391.1, WP_014981628.1, WP_014981991.1, WP_014982308.1, WP_014989001.1